Regulon: PIF4 targets
Species: Arabidopsis thaliana
Database: PlantRegMap
Transcription factor gene: AT2G43010
Family: bHLH
Product: phytochrome interacting factor 4
Method: promoter motif matches that lie in conserved elements or pass the FunTFBS conservation filter

Targets with a functional binding site (FunTFBS) (144):
AT2G05185, RGP1, SNX2a, CAP1, AT1G21528, AT1G18740, AT1G51400, ROPGEF1, FUG1, AT3G27470, AT1G53163, AT4G25690, AT1G52220, AT1G11970, PID, AT2G36895, AT1G19110, AT4G16490, P58IPK, AT5G55830, AT3G12320, AUR2, AT4G40011, AtRZ-1c, AT1G78990,
AT1G33612, AT5G16800, SS4, AT1G53180, SUR1, DHAR3, TCP9, LPPepsilon1, AT5G39570, AT2G21300, ILP1, PYD1, AT3G53380, AT2G42640, AT5G20190, MIR168a, AT5G05965, EMB1674, GH9A3, AT5G02860, AT3G27950, AT4G25580, MSL3, TRP1, AT1G19000,
ABCG41, SAT32, UGT85A2, AT5G37350, AOS, AT3G06780, AT1G47380, BUG22, AT1G03610, PSAH2, AT2G38025, AT1G79630, AT5G64430, ZAT, AT1G20515, ACYB-2, AT1G15140, AT1G55220, AT5G58450, AT4G39630, NF-YA1, AT3G08640, ILL6, AT1G74450, TES,
AT3G27250, AT3G55573, AT2G38465, AT2G18340, PRXCA, AT1G54840, PSBR, AT5G37620, AT3G26750, AT1G78560, AT1G19210, DGK1, AT1G68650, CAC3, SK21, AT1G74448, AT2G22900, AT4G18230, AT1G15290, OPCL1, AT4G25692, GPX8, NOL, AT4G28330, PSBO2,
MPK7, AT5G54890, SIP2, CYP78A7, AT1G54850, AT1G15150, ERD2, AT3G07250, HY5, MAPKKK13, GolS3, ERF8, AT5G67140, AT2G43480, AT4G10730, AT2G38740, AT1G71350, AT5G66580, HOG1, NF-YA9, SNRK2.7, AT2G25890, AT1G69890, AT2G07672, AT5G37340,
AT1G75490, MSL9, MGP2, AT5G27970, ATMG01050, ABCF2, AT3G60897, AT5G38520, BTS, AT4G21570, CPA, ALY1, SHD, GGT1, AT5G47900, AT5G59480, RBCS1A, AT4G12545, AT4G38825

Targets with a motif in a conserved element (729):
AAE13, AAE17, AAE3, AAE7, ABCA11, ABCA12, ABCA9, ABCF1, ABCG1, ABCG16, ABCG25, ABCI20, ACLB-1, ACR4, ADH1, AFP2, AFP3, AGD5, AGD6, AGP2, AGP9, AIR12, AIRP2, AK-HSDH I, AK-HSDH II,
ALDH3I1, ALDH6B2, ALG3, ANNAT1, ANTR2, AOX2, AP4.3A, ARD4, ARP5, ASG4, AT1G01240, AT1G01840, AT1G02660, AT1G02670, AT1G02813, AT1G02990, AT1G03050, AT1G03520, AT1G06070, AT1G07500, AT1G07590, AT1G07660, AT1G08170, AT1G09870, AT1G10350,
AT1G10400, AT1G11960, AT1G12150, AT1G12160, AT1G12630, AT1G13820, AT1G14010, AT1G14345, AT1G14490, AT1G15320, AT1G15330, AT1G18900, AT1G19310, AT1G19370, AT1G19394, AT1G19396, AT1G19660, AT1G20070, AT1G20100, AT1G20110, AT1G21680, AT1G21770, AT1G22600, AT1G22850, AT1G22860,
AT1G23070, AT1G24530, AT1G26690, AT1G27070, AT1G27330, AT1G27990, AT1G28530, AT1G28540, AT1G29060, AT1G29310, AT1G30290, AT1G30300, AT1G32410, AT1G32760, AT1G32910, AT1G33170, AT1G33590, AT1G33600, AT1G33610, AT1G47980, AT1G48120, AT1G48330, AT1G49870, AT1G50650, AT1G52000,
AT1G52342, AT1G52615, AT1G52618, AT1G53560, AT1G53770, AT1G54200, AT1G54500, AT1G55140, AT1G55265, AT1G55365, AT1G56180, AT1G56220, AT1G57540, AT1G62590, AT1G62620, AT1G62870, AT1G63340, AT1G63370, AT1G63380, AT1G63390, AT1G63400, AT1G63420, AT1G64470, AT1G65110, AT1G65130,
AT1G65140, AT1G65200, AT1G66890, AT1G67310, AT1G67700, AT1G67785, AT1G67792, AT1G67880, AT1G68440, AT1G68620, AT1G69480, AT1G69910, AT1G70480, AT1G71080, AT1G71090, AT1G71710, AT1G73050, AT1G73120, AT1G73860, AT1G74320, AT1G74840, AT1G74910, AT1G74929, AT1G75170, AT1G75200,
AT1G75210, AT1G75360, AT1G75460, AT1G75620, AT1G76240, AT1G76570, AT1G77290, AT1G78895, AT1G79290, AT1G79300, AT1G79520, AT1G80030, AT2G01422, AT2G02410, AT2G03630, AT2G15830, AT2G16245, AT2G18090, AT2G21380, AT2G21720, AT2G21860, AT2G22241, AT2G24360, AT2G26380, AT2G27560,
AT2G27570, AT2G28780, AT2G29654, AT2G30150, AT2G31010, AT2G31981, AT2G34186, AT2G34450, AT2G34460, AT2G34620, AT2G34930, AT2G36030, AT2G36571, AT2G36630, AT2G36632, AT2G36885, AT2G37650, AT2G37750, AT2G37800, AT2G38000, AT2G41150, AT2G41451, AT2G42320, AT2G42660, AT2G42955,
AT2G43140, AT2G45730, AT2G45990, AT2G46550, AT2G46910, AT2G47390, AT2G47790, AT3G02390, AT3G03150, AT3G03160, AT3G03550, AT3G03680, AT3G05260, AT3G06125, AT3G06670, AT3G06868, AT3G06895, AT3G07180, AT3G07185, AT3G09670, AT3G11930, AT3G12385, AT3G12390, AT3G13130, AT3G13510,
AT3G13740, AT3G13980, AT3G14595, AT3G15115, AT3G15250, AT3G15251, AT3G17100, AT3G17365, AT3G17580, AT3G18360, AT3G18362, AT3G18950, AT3G19035, AT3G24190, AT3G26910, AT3G27210, AT3G29075, AT3G45680, AT3G48820, AT3G48830, AT3G49820, AT3G50640, AT3G50790, AT3G50860, AT3G51400,
AT3G51470, AT3G51660, AT3G52110, AT3G52500, AT3G52630, AT3G53040, AT3G53470, AT3G53775, AT3G53830, AT3G54000, AT3G54130, AT3G54250, AT3G54500, AT3G54804, AT3G55240, AT3G55640, AT3G56050, AT3G56330, AT3G56370, AT3G56580, AT3G56920, AT3G58980, AT3G59670, AT3G60286, AT3G60540,
AT3G60690, AT3G61678, AT3G61680, AT3G62110, AT3G62120, AT3G62260, AT3G66652, AT4G00810, AT4G00840, AT4G01670, AT4G01703, AT4G01880, AT4G01883, AT4G02160, AT4G02360, AT4G02485, AT4G03156, AT4G03420, AT4G05070, AT4G05071, AT4G08190, AT4G08230, AT4G09012, AT4G10650, AT4G10955,
AT4G11730, AT4G11800, AT4G12130, AT4G12680, AT4G12790, AT4G13160, AT4G13590, AT4G14270, AT4G15470, AT4G16000, AT4G16155, AT4G16190, AT4G16500, AT4G17720, AT4G21740, AT4G21926, AT4G22785, AT4G23050, AT4G23490, AT4G24100, AT4G27657, AT4G28703, AT4G29930, AT4G30780, AT4G31310,
AT4G32290, AT4G32760, AT4G33467, AT4G33540, AT4G34790, AT4G34810, AT4G35850, AT4G36105, AT4G36700, AT4G36970, AT4G37510, AT4G37710, AT4G37895, AT4G38060, AT4G39838, AT5G01070, AT5G01075, AT5G01260, AT5G01881, AT5G02280, AT5G02430, AT5G02950, AT5G04090, AT5G04460, AT5G04830,
AT5G05200, AT5G05210, AT5G05220, AT5G05250, AT5G06043, AT5G06400, AT5G08570, AT5G09655, AT5G11090, AT5G11420, AT5G12980, AT5G13100, AT5G13240, AT5G13770, AT5G13845, AT5G14500, AT5G14550, AT5G14560, AT5G15190, AT5G15265, AT5G15845, AT5G16120, AT5G16140, AT5G17040, AT5G17190,
AT5G17233, AT5G17460, AT5G18180, AT5G19340, AT5G22470, AT5G23820, AT5G24070, AT5G24970, AT5G24980, AT5G25100, AT5G25240, AT5G26200, AT5G35460, AT5G35660, AT5G40250, AT5G40645, AT5G40790, AT5G40800, AT5G43100, AT5G43770, AT5G43870, AT5G44080, AT5G44283, AT5G45690, AT5G47400,
AT5G47920, AT5G48675, AT5G49100, AT5G49120, AT5G49435, AT5G50100, AT5G50360, AT5G51530, AT5G51540, AT5G52420, AT5G52815, AT5G52820, AT5G55135, AT5G55950, AT5G57345, AT5G57610, AT5G57790, AT5G59080, AT5G60590, AT5G61345, AT5G61530, AT5G61950, AT5G63180, AT5G63640, AT5G64170,
AT5G64180, AT5G64220, AT5G64780, AT5G65300, AT5G65840, AT5G65850, AT5G66590, AT5G66600, AT5G66810, AT5G67220, ATA27, ATB' ALPHA, ATCG00980, ATCG01150, ATERDJ3B, ATH13, ATI1, AtLEA4-1, ATOEP16-2, ATTPPA, ATXRCC1, AZG2, BAG7, BAM2, bbx23,
BEE1, BEH4, BETA-OHASE 2, BT1, bZIP52, CAC1, CALS5, CAM8, CAT8, CDPK6, CGLD27, CH1, CHIL, ckl12, CLE27, CLS, CNI1, CO, COL2, COR413-PM1, CP12-1, CPL2, CPUORF47, CRD1, CRF3,
CRL, CRR2, CYS2, CYTC-2, DFR, DGR2, DNF, DSI-1VOC, E1 ALPHA, EB1B, ECA4, EDA6, EDL3, EIN3, EMB1303, EMB1687, EMB3101, ENODL8, EPC1, ERF1-2, ERF15, ERF4, EXL2, EXL4, EXPA2,
FBA1, FBH3, FBP, FD1, FdC2, FDH, FED A, Fes1B, FHL, FLC, ftsh10, ftsh4, GB1, GBSS1, GDH1, GEA6, GIF3, GLX1, GolS1, GRF1, GSTL3, GSTU9, GTE7, GTL1, HB40,
HCEF1, HSD5, HSFA1E, HSFA2, HSP101, Hsp70b, HVA22B, HVA22D, HVA22K, I-2, IAA14, IBR5, ICME-LIKE2, INT1, INVH, IPK2a, iqd21, IRX14-L, IRX9-L, ISA3, JAZ8, KDTA, KIN2, LETM1, LHCA1,
LHCA2, LHCB4.1, LOG6, LPA3, LQY1, LSH6, MAN7, MAPKKK18, MC7, MCM8, MDAR1, MEE4, MEF14, MIPS1, MIPS2, MIR156e, MIR408, MPK5, MSRB1, MT1A, MTP11, MUR3, MYB41, NAC014, NAC025,
NAC032, NAC102, NACA3, NAD-ME2, NAI2, NCED3, NDB2, NDF5, NET3C, NF-YB2, NF-YB8, NFC5, NHO1, NOGC1, NRT1.7, NTMC2T4, NUA, NUDT16, OLEO1, ORA47, ORA59, OVA9, PAA2, PDIL1-1, PDX1.2,
PEN2, PER1, PEX11D, PGLCT, PHS1, PHYB, PHYD, PIF4, PIL2, PIL6, PIN4, PK1, PLAT2, PLS, PMR5, PMSR4, PNC2, PnsB5, POD1, PP2-A15, PP2A, PPa6, PRF5, PRL, PSAE-1,
PSAH-1, PSB28, PSBO1, PSBP-1, PSBP-2, PSBQ-2, PSBTN, PSRP5, PTF1, PUB18, PUM5, PUP16, RAD23B, RAV1, RBCS2B, RBCS3B, RBL, RH20, RHA2B, RHC1A, RHD1, RING1A, RKP, RLK, RPE,
RPL23AA, RS31a, RTFL15, RTFL17, RVE1, SAC8, SAE2, SBE2.1, SBH2, SCE1, SCL8, scpl10, scpl20, SCPL49, SD3, SDH2-1, SDH2-2, SDR5, SEOR1, SHN1, SIB1, SIG4, SK13, SKP2B, SMO2-1,
SNRK2.3, SOS5, SPD1, SRF2, SS1, SS3, ST2A, SULTR1;2, SWEET4, SWI1, SYP23, TBL2, TBL22, TBP2, TET15, TFIIS, THE1, TIC, TIL, TIM9, TKI1, TMAC2, TOM3, TPC1, TPPE,
TPPH, TPPJ, TRFL1, TRFL9, TSPO, TZP, UBC16, UGE5, UGT78D3, UNE11, VHA-A, VPS41, VSR5, WIN2, WIP2, WNK3, WNK6, WRKY2, WRKY35, WRKY51, XBAT33, XERO1, XLG1, XT2, YLMG2,
YUC8, ZF14, ZF2, ZKT
